Organism: Colletotrichum plurivorum. Proteins placed by automatic annotation (unreviewed entries).

Sub-pathway: L-leucine from 3-methyl-2-oxobutanoate
Step 2 of 4: 3-isopropylmalate dehydratase (EC 4.2.1.33). Genes: CPLU01_07953 (A0A8H6KE43)
  (2R,3S)-3-isopropylmalate = (2S)-2-isopropylmalate [RHEA:32287]
Step 3 of 4: 3-isopropylmalate dehydrogenase (EC 1.1.1.85). Genes: CPLU01_09165 (A0A8H6KAE3)
  (2R,3S)-3-isopropylmalate + NAD(+) = 4-methyl-2-oxopentanoate + CO2 + NADH [RHEA:32271]

Pathway: L-leucine biosynthesis (amino-acid biosynthesis) in Colletotrichum plurivorum.
